ABC transporters - Rosistilla oblonga
KEGG pathway rol02010
Organism: Rosistilla oblonga (Prokaryotes > Bacteria > Planctomycetota > Rosistilla)
Projected from a reference pathway through KEGG orthologs, so not all of it need apply to this organism.
Class: Environmental Information Processing > Membrane transport

Interactions and regulation (reference wiring, genes placed by orthology):
* Orthophosphate is linked to the complex of pstB_1/pstB_2 + pstA_1/pstA_2 + pstC_1/pstC_2 + pstS_1/pstS_2 (relation type not given).
* Lipopolysaccharide is linked to the complex of tagH + tagG (relation type not given).
* Sodium cation is linked to the complex of ybhF_4/drrA_1 + CA51_20180 [natB]/CA51_30220 [natB] (relation type not given).
* Fe3+ is linked to the complex of CA51_08990 [afuB] + fbpA (relation type not given).
* Molybdate is linked to the complex of sugC + cysW + CA51_30140 [modA] (relation type not given).
* Lipoprotein is linked to the complex of lolD_5/CA51_34960 [lolD] + lolE (relation type not given).
* Lipopolysaccharide is linked to the complex of lptB_1 + CA51_30670 [lptG] + CA51_42840 [lptF] (relation type not given).
* Maltose/Maltodextrin is linked to ugpC (relation type not given).
* Galactose oligosaccharide/Cyclomaltodextrin/Maltodextrin is linked to ugpC (relation type not given).
* Melibiose/Raffinose/Isomaltotriose is linked to ugpC (relation type not given).
* Mannitol/D-Sorbitol is linked to ugpC (relation type not given).
* Sucrose/Maltose/alpha,alpha-Trehalose is linked to ugpC (relation type not given).
* Oligopeptide is linked to the complex of oppF + oppD + oppC + dppB + oppA (relation type not given).
* Cellobiose is linked to ugpC (relation type not given).
* alpha-1,5-L-Arabinobiose/alpha-1,5-L-Arabinotriose/alpha-1,5-L-Arabinotetraose is linked to ugpC (relation type not given).
* Chitobiose is linked to ugpC (relation type not given).
* Phospholipid is linked to the complex of lptB_2/CA51_30630 [mlaF] + mlaE_1/mlaE_2 + CA51_30620 [mlaD]/CA51_48560 [mlaD] (relation type not given).
* D-Glucose/D-Mannose is linked to ugpC (relation type not given).
* Zinc cation/Manganese/Fe2+ is linked to the complex of znuC + mntB_2 + mntB_1 + troA (relation type not given).
* AI-2/D-Ribose/D-Xylose is linked to the complex of rbsA_1/rbsA_2 + rbsC_1/rbsC_2 + rbsB_1/rbsB_2 (relation type not given).

Genes:
* CA51_30140: Putative binding protein precursor [K02020]
* cysW (CA51_30150): Sulfate transport system permease protein CysW [K02018]
* sugC (CA51_30160): Trehalose import ATP-binding protein SugC [K02017; EC 7.3.2.5]
* fbpA (CA51_10780): Fe(3+)-binding periplasmic protein precursor [K02012]
* CA51_08990: Binding-protein-dependent transport system inner membrane component [K02011]
* ugpC (CA51_49320): sn-glycerol-3-phosphate import ATP-binding protein UgpC [K10112; EC 7.5.2.-]
* CA51_30620: mce related protein [K02067]
* CA51_48560: hypothetical protein [K02067]
* mlaE_1 (CA51_30640): ABC transport permease subunit MlaE [K02066]
* mlaE_2 (CA51_48540): putative phospholipid ABC transporter permease protein MlaE [K02066]
* CA51_30630: putative ABC transporter ATP-binding protein [K02065]
* lptB_2 (CA51_48550): Lipopolysaccharide export system ATP-binding protein LptB [K02065]
* rbsB_1 (CA51_49040): D-ribose-binding periplasmic protein precursor [K10439]
* rbsB_2 (CA51_51990): D-ribose-binding periplasmic protein precursor [K10439]
* rbsC_1 (CA51_49020): Ribose transport system permease protein RbsC [K10440]
* rbsC_2 (CA51_51970): Ribose transport system permease protein RbsC [K10440]
* rbsA_1 (CA51_49030): Ribose import ATP-binding protein RbsA [K10441; EC 7.5.2.7]
* rbsA_2 (CA51_51980): Ribose import ATP-binding protein RbsA [K10441; EC 7.5.2.7]
* pstS_1 (CA51_37370): Phosphate-binding protein PstS precursor [K02040]
* pstS_2 (CA51_51140): Phosphate-binding protein PstS precursor [K02040]
* pstC_1 (CA51_37360): Phosphate transport system permease protein PstC [K02037]
* pstC_2 (CA51_51150): Phosphate transport system permease protein PstC [K02037]
* pstA_1 (CA51_37350): Phosphate transport system permease protein PstA [K02038]
* pstA_2 (CA51_51160): Phosphate transport system permease protein PstA [K02038]
* pstB_1 (CA51_37340): Phosphate import ATP-binding protein PstB [K02036; EC 7.3.2.1]
* pstB_2 (CA51_51170): Phosphate import ATP-binding protein PstB [K02036; EC 7.3.2.1]
* oppA (CA51_34830): Oligopeptide-binding protein OppA precursor [K15580]
* dppB (CA51_39840): Dipeptide transport system permease protein DppB [K15581]
* oppC (CA51_39850): Oligopeptide transport system permease protein OppC [K15582]
* oppD (CA51_39860): Oligopeptide transport ATP-binding protein OppD [K15583]
* oppF (CA51_08010): Oligopeptide transport ATP-binding protein OppF [K10823]
* troA (CA51_06830): Periplasmic zinc-binding protein TroA precursor [K11707]
* mntB_1 (CA51_06810): Manganese transport system membrane protein MntB [K11708]
* mntB_2 (CA51_17720): Manganese transport system membrane protein MntB [K11709]
* znuC (CA51_06820): High-affinity zinc uptake system ATP-binding protein ZnuC [K11710; EC 7.2.2.5]
* tagG (CA51_41590): Teichoic acid translocation permease protein TagG [K09690]
* tagH (CA51_41580): Teichoic acids export ATP-binding protein TagH [K09691; EC 7.5.2.14]
* CA51_20180: ABC-2 family transporter protein [K09696]
* CA51_30220: ABC-2 family transporter protein [K09696]
* ybhF_4 (CA51_20170): putative ABC transporter ATP-binding protein YbhF [K09697; EC 7.2.2.4]
* drrA_1 (CA51_30210): Daunorubicin/doxorubicin resistance ATP-binding protein DrrA [K09697; EC 7.2.2.4]
* lolE (CA51_34950): Lipoprotein-releasing system transmembrane protein LolE [K09808]
* CA51_34960: P-loop containing nucleoside triphosphate hydrolase [K09810; EC 7.6.2.-]
* lolD_5 (CA51_49500): Lipoprotein-releasing system ATP-binding protein LolD [K09810; EC 7.6.2.-]
* CA51_42840: putative permease YjgP/YjgQ family protein [K07091]
* CA51_30670: putative permease YjgP/YjgQ family protein [K11720]
* lptB_1 (CA51_17090): Lipopolysaccharide export system ATP-binding protein LptB [K06861; EC 7.5.2.5]
* msbA (CA51_19710): Lipid A export ATP-binding/permease protein MsbA [K11085; EC 7.5.2.6]
* macB_3 (CA51_23410): Macrolide export ATP-binding/permease protein MacB [K05685; EC 7.6.2.-]
